Organism: Nitrincola iocasae. Proteins placed by automatic annotation (unreviewed entries).

Sub-pathway: 7,8-dihydroneopterin triphosphate from GTP
Step 1 of 1: GTP cyclohydrolase I (EC 3.5.4.16). Genes: folE (F5I99_09325, A0A5J6LEF7), folE2 (F5I99_12895, A0A5J6LJ36)
  GTP + H2O = 7,8-dihydroneopterin 3'-triphosphate + formate + H(+) [RHEA:17473]

Pathway: 7,8-dihydroneopterin triphosphate biosynthesis (cofactor biosynthesis) in Nitrincola iocasae.
